PpGpp biosynthesis in Tepidibacillus fermentans

Class: Purine metabolism. Proteins placed by automatic annotation (unreviewed entries).

Sub-pathway: ppGpp from GTP
Step 1 of 2: GTP diphosphokinase (EC 2.7.6.5). Genes: EDD72_103157 (A0A4R3KJN9)
  GTP + ATP = guanosine 3'-diphosphate 5'-triphosphate + AMP [RHEA:22088]
